Carbohydrate metabolism > oxidative pentose phosphate pathway > non-oxidative phase > transaldolase
Oryza sativa ssp. japonica, MapMan bin assignment (PLAZA 5.0)

Identifier: 3.9.2.4
Parent bin: Carbohydrate metabolism > oxidative pentose phosphate pathway > non-oxidative phase

Genes assigned to this bin (1):
- LOC4327239 (transaldolase)
